Organism: Fomitopsis schrenkii. Proteins placed by automatic annotation (unreviewed entries).

Member: very-long-chain (3R)-3-hydroxyacyl-CoA dehydratase (EC 4.2.1.134). Genes: FOMPIDRAFT_1021776 (S8EH73)
  a very-long-chain (3R)-3-hydroxyacyl-CoA = a very-long-chain (2E)-enoyl-CoA + H2O [RHEA:45812]

Pathway: fatty acid biosynthesis (lipid metabolism) in Fomitopsis schrenkii.
